# Mycobacteroides abscessus FLAC030

Carbohydrate-active enzymes of this genome, by CAZy family (locus or protein name [GenBank protein]).
Taxonomy ID: 36809
Lineage: cellular organisms; Bacteria; Bacillati; Actinomycetota; Actinomycetes; Mycobacteriales; Mycobacteriaceae; Mycobacteroides
Glycoside Hydrolases (GH) in 27 proteins; GlycosylTransferases (GT) in 44 proteins; Carbohydrate Esterases (CE) in 15 proteins; Carbohydrate-Binding Modules (CBM) in 5 proteins

GH1 (1): BAB77_15670 [ANO16972.1]
GH3 (1): BAB77_21915 [ANO16201.1]
GH6 (1): BAB77_23475 [ANO16480.1]
GH13 (2): BAB77_07855 [ANO13777.1]; BAB77_07350 [ANO16767.1]
GH15 (2): BAB77_08320 [ANO13854.1]; BAB77_02730 [ANO16656.1]
GH16 (2): BAB77_23270 [ANO16443.1]; BAB77_09020 [ANO13973.1]
GH27 (1): BAB77_21325 [ANO16103.1]
GH38 (1): BAB77_20885 [ANO16025.1]
GH57 (1): BAB77_16515 [ANO15267.1]
GH63 (1): BAB77_23865 [ANO16548.1]
GH76 (1): BAB77_21090 [ANO16060.1]
GH183 (2): BAB77_16995 [ANO15354.1]; BAB77_01550 [ANO16616.1]
GH184 (1): BAB77_01700 [ANO12734.1]
GHnc (8): BAB77_05600 [ANO16719.1]; BAB77_08100 [ANO13815.1]; BAB77_06815 [ANO13605.1]; BAB77_04260 [ANO13172.1]; BAB77_20160 [ANO15895.1]; BAB77_07570 [ANO13732.1]; BAB77_23495 [ANO16483.1]; BAB77_23585 [ANO16499.1]
GT1 (7): BAB77_20295 [ANO15919.1]; BAB77_23015 (fragment) [ANO16401.1]; BAB77_15035 [ANO15013.1]; BAB77_23055 [ANO16406.1]; BAB77_20320 [ANO17081.1]; BAB77_20280 [ANO15916.1]; BAB77_23010 (fragment) [ANO16400.1]
GT2 (7): BAB77_10890 [ANO14291.1]; BAB77_17710 [ANO17016.1]; BAB77_02375 [ANO12847.1]; BAB77_18845 [ANO15682.1]; BAB77_00990 [ANO12617.1]; BAB77_00830 [ANO12588.1]; BAB77_04400 [ANO16688.1]
GT4 (11): BAB77_09795 [ANO14107.1]; BAB77_21990 [ANO16213.1]; BAB77_06745 [ANO16751.1]; BAB77_14235 [ANO14873.1]; BAB77_04965 [ANO13291.1]; BAB77_16520 [ANO15268.1]; BAB77_19430 [ANO15777.1]; BAB77_20050 [ANO15880.1]; BAB77_04940 [ANO13286.1]; BAB77_04960 [ANO13290.1]; BAB77_10765 [ANO14271.1]
GT20 (1): BAB77_20475 [ANO15951.1]
GT28 (1): BAB77_09945 [ANO16828.1]
GT35 (2): BAB77_07355 [ANO13694.1]; BAB77_09090 [ANO13987.1]
GT39 (1): BAB77_05390 [ANO13368.1]
GT51 (2): BAB77_23770 [ANO16532.1]; BAB77_02085 [ANO12800.1]
GT53 (3): BAB77_00905 [ANO12602.1]; BAB77_00920 [ANO12605.1]; BAB77_00900 [ANO12601.1]
GT81 (1): BAB77_06720 [ANO13588.1]
GT85 (1): BAB77_00925 [ANO12606.1]
GT87 (4): BAB77_09840 [ANO14115.1]; BAB77_01240 [ANO12656.1]; BAB77_00475 [ANO12528.1]; BAB77_06515 [ANO13552.1]
GT89 (1): BAB77_00845 [ANO12591.1]
GT119 (2): BAB77_09940 [ANO14131.1]; BAB77_00180 [ANO12477.1]
CE1 (3): BAB77_00850 [ANO12592.1]; BAB77_00860 [ANO12594.1]; BAB77_00855 [ANO12593.1]
CE4 (2): BAB77_06200 [ANO16733.1]; BAB77_14450 [ANO14911.1]
CE5 (6): BAB77_18520 [ANO15619.1]; BAB77_18515 [ANO15618.1]; BAB77_18740 [ANO15662.1]; BAB77_16075 [ANO15189.1]; BAB77_18505 [ANO15616.1]; BAB77_21655 [ANO16153.1]
CE9 (1): BAB77_01630 [ANO12724.1]
CE14 (3): BAB77_19840 [ANO15845.1]; BAB77_06570 [ANO13562.1]; BAB77_06020 [ANO13468.1]
CBM2 (1): BAB77_12515 [ANO14581.1]
CBM48+GH13 (2): BAB77_13260 [ANO14705.1]; BAB77_07345 [ANO13693.1]
CBM50 (2): BAB77_23590 (fragment) [ANO16500.1]; BAB77_11680 [ANO14433.1]